NADH dehydrogenase in Baekduia soli BR7-21

Genome GCF_007970665.1 (Actinomycetota); 14 of 15 orthologous groups present.

- NuoB, NADH:ubiquinone oxidoreductase 20 kD subunit (chain B) or related Fe-S oxidoreductase (COG0377; EC 7.1.1.2): FSW04_RS06185 (WP_228431206.1, 201 aa)
  a ubiquinone + NADH + 5 H(+)(in) = a ubiquinol + NAD(+) + 4 H(+)(out)
- NuoD, NADH:ubiquinone oxidoreductase 49 kD subunit (chain D) (COG0649; EC 7.1.1.2): FSW04_RS06175 (WP_146917419.1, 423 aa)
  a ubiquinone + NADH + 5 H(+)(in) = a ubiquinol + NAD(+) + 4 H(+)(out)
- NuoK, NADH:ubiquinone oxidoreductase subunit 11 or 4L (chain K) (COG0713; EC 7.1.1.2): FSW04_RS06140 (WP_146917403.1, 99 aa)
  a ubiquinone + NADH + 5 H(+)(in) = a ubiquinol + NAD(+) + 4 H(+)(out)
- NuoA, NADH:ubiquinone oxidoreductase subunit 3 (chain A) (COG0838; EC 7.1.1.2): FSW04_RS06190 (WP_146917425.1, 121 aa)
  a ubiquinone + NADH + 5 H(+)(in) = a ubiquinol + NAD(+) + 4 H(+)(out)
- NuoJ, NADH:ubiquinone oxidoreductase subunit 6 (chain J) (COG0839; EC 7.1.1.2): FSW04_RS06145 (WP_146917405.1, 223 aa)
  a ubiquinone + NADH + 5 H(+)(in) = a ubiquinol + NAD(+) + 4 H(+)(out)
- NuoC, NADH:ubiquinone oxidoreductase 27 kD subunit (chain C) (COG0852; EC 7.1.1.2): FSW04_RS06180 (WP_267128317.1, 134 aa), FSW04_RS13320 (WP_146920000.1, 483 aa)
  a ubiquinone + NADH + 5 H(+)(in) = a ubiquinol + NAD(+) + 4 H(+)(out)
- NuoH, NADH:ubiquinone oxidoreductase subunit 1 (chain H) (COG1005; EC 7.1.1.2): FSW04_RS06155 (WP_146917409.1, 342 aa)
  a ubiquinone + NADH + 5 H(+)(in) = a ubiquinol + NAD(+) + 4 H(+)(out)
- NuoN, NADH:ubiquinone oxidoreductase subunit 2 (chain N) (COG1007; EC 7.1.1.2): FSW04_RS06125 (WP_146917399.1, 516 aa)
  a ubiquinone + NADH + 5 H(+)(in) = a ubiquinol + NAD(+) + 4 H(+)(out)
- NuoM, NADH:ubiquinone oxidoreductase subunit 4 (chain M) (COG1008; EC 7.1.1.2): FSW04_RS06130 (WP_228430939.1, 512 aa)
  a ubiquinone + NADH + 5 H(+)(in) = a ubiquinol + NAD(+) + 4 H(+)(out)
- NuoL, Membrane H+-translocase/NADH:ubiquinone oxidoreductase subunit 5 (chain L)/Multisubunit Na+/H+ antiporter, MnhA subunit (COG1009; EC 7.1.1.2): FSW04_RS06135 (WP_146917401.1, 671 aa)
  a ubiquinone + NADH + 5 H(+)(in) = a ubiquinol + NAD(+) + 4 H(+)(out)
- NuoG, NADH dehydrogenase/NADH:ubiquinone oxidoreductase 75 kD subunit (chain G) (COG1034; EC 7.1.1.2): FSW04_RS06160 (WP_146917412.1, 829 aa)
  a ubiquinone + NADH + 5 H(+)(in) = a ubiquinol + NAD(+) + 4 H(+)(out)
- NuoI, Formate hydrogenlyase subunit 6/NADH:ubiquinone oxidoreductase 23 kD subunit (chain I) (COG1143; EC 7.1.1.2): FSW04_RS02745 (WP_146915995.1, 87 aa), FSW04_RS06150 (WP_146917407.1, 177 aa), FSW04_RS12275 (WP_146919610.1, 89 aa)
  a ubiquinone + NADH + 5 H(+)(in) = a ubiquinol + NAD(+) + 4 H(+)(out)
- NuoF, NADH:ubiquinone oxidoreductase, NADH-binding 51 kD subunit (chain F) (COG1894; EC 7.1.1.2): FSW04_RS06165 (WP_146917414.1, 437 aa), FSW04_RS18125 (WP_228430550.1, 685 aa), FSW04_RS24190 (WP_146922944.1, 415 aa)
  a ubiquinone + NADH + 5 H(+)(in) = a ubiquinol + NAD(+) + 4 H(+)(out)
- NuoE, NADH:ubiquinone oxidoreductase 24 kD subunit (chain E) (COG1905; EC 7.1.1.2): FSW04_RS06170 (WP_228430941.1, 274 aa), FSW04_RS18125 (WP_228430550.1, 685 aa)
  a ubiquinone + NADH + 5 H(+)(in) = a ubiquinol + NAD(+) + 4 H(+)(out)
Not found in this genome: NDUFA12 (COG3761)
